Pathway: Selenocompound metabolism - Halanaerobium praevalens
KEGG pathway hpk00450
Organism: Halanaerobium praevalens (Prokaryotes > Bacteria > Clostridia > Halanaerobium)
The steps and any description are KEGG's general ones. This genome's genes are matched to them by orthology.
Class: Metabolism > Metabolism of other amino acids

[Reactions]
* L-Selenocysteine => L-Alanine + Hydrogen selenide. L-Selenocysteine + Reduced acceptor <=> Hydrogen selenide + L-Alanine + Acceptor (R03599, EC 4.4.1.16). Catalysed by cysteine desulfurase / selenocysteine lyase: Hprae_1792.
* Hydrogen selenide => Selenophosphoric acid. ATP + Hydrogen selenide + H2O <=> AMP + Selenophosphoric acid + Orthophosphate (R03595, EC 2.7.9.3). Catalysed by selenide, water dikinase: Hprae_0132.
* L-Seryl-tRNA(Sec) + Selenophosphoric acid => L-Selenocysteinyl-tRNA(Sec). L-Seryl-tRNA(Sec) + Selenophosphoric acid <=> L-Selenocysteinyl-tRNA(Sec) + Orthophosphate (R08219, EC 2.9.1.1). Catalysed by L-seryl-tRNA(Ser) seleniumtransferase: Hprae_0633.
* Selenate => Adenylyl selenate. ATP + Selenate <=> Diphosphate + Adenylyl selenate (R04929, EC 2.7.7.4). Catalysed by bifunctional enzyme CysN/CysC: Hprae_0391; sulfate adenylyltransferase subunit 2: Hprae_0390.
* L-Selenocystathionine => Selenohomocysteine. L-Selenocystathionine + H2O <=> Selenohomocysteine + Ammonia + Pyruvate (R04941, EC 4.4.1.13). Catalysed by cysteine-S-conjugate beta-lyase: Hprae_0979.
* Selenohomocysteine => L-Selenomethionine. Selenohomocysteine + 5-Methyltetrahydropteroyltri-L-glutamate <=> L-Selenomethionine + Tetrahydropteroyltri-L-glutamate (R09365, EC 2.1.1.13). Catalysed by 5-methyltetrahydrofolate--homocysteine methyltransferase: Hprae_1346.
* L-Selenomethionine => Methaneselenol. L-Selenomethionine + H2O <=> Methaneselenol + Ammonia + 2-Oxobutanoate (R04770, EC 4.4.1.11). Catalysed by methionine-gamma-lyase: Hprae_0061, Hprae_0066.
* L-Selenomethionine => Selenomethionyl-tRNA(Met). ATP + L-Selenomethionine + tRNA(Met) <=> AMP + Diphosphate + Selenomethionyl-tRNA(Met) (R04773, EC 6.1.1.10). Catalysed by methionyl-tRNA synthetase: Hprae_2010.
* Selenite => Hydrogen selenide. Hydrogen selenide + 3 NADP+ + 3 H2O <=> Selenite + 3 NADPH + 5 H+ (R03596, EC 1.8.1.9). Catalysed by thioredoxin reductase (NADPH): Hprae_0140, Hprae_0455, Hprae_2018.
* Methylselenic acid => Methaneselenol. 2 NADPH + 2 H+ + Methylselenic acid <=> 2 NADP+ + 2 H2O + Methaneselenol (R09372, EC 1.8.1.9). Catalysed by thioredoxin reductase (NADPH): Hprae_0140, Hprae_0455, Hprae_2018.
